PHAs Metabolism in Photobacterium kishitanii ATCC BAA 1194
Subsystem of EMBL GEMs Photobacterium kishitanii ATCC BAA 1194, a genome-scale metabolic model of Photobacterium kishitanii ATCC BAA 1194. It holds 14 reactions and 1 gene.
The model file names no subsystems; reactions are grouped by the subsystem or pathway that their identifiers have in BiGG, VMH, KEGG or MetaCyc, so a group may be only a fragment of its pathway.

1. DPHAPC100
   Coenzyme A + C10:0-Medium-chain length Polyhydroxyalkanoate. => (R)-Hydroxydecanoyl-CoA + Medium-chain length Polyhydroxyalkanoate growing.  (cytosol)

2. PHAPC100
   (R)-Hydroxydecanoyl-CoA + Medium-chain length Polyhydroxyalkanoate growing. => Coenzyme A + C10:0-Medium-chain length Polyhydroxyalkanoate.  (cytosol)
   Genes: WP_045045175.1

3. PHAPC120
   (R)-3-Hydroxydodecanoyl-CoA + Medium-chain length Polyhydroxyalkanoate growing. => Coenzyme A + C12:0-Medium-chain length Polyhydroxyalkanoate.  (cytosol)
   Genes: WP_045045175.1

4. DPHAPC120
   Coenzyme A + C12:0-Medium-chain length Polyhydroxyalkanoate. => (R)-3-Hydroxydodecanoyl-CoA + Medium-chain length Polyhydroxyalkanoate growing.  (cytosol)

5. PHAPC121
   (R)-Hydroxydodecanoyl-5-en-CoA + Medium-chain length Polyhydroxyalkanoate growing. => Coenzyme A + C12:1-Medium-chain length Polyhydroxyalkanoate.  (cytosol)
   Genes: WP_045045175.1

6. DPHAPC121
   Coenzyme A + C12:1-Medium-chain length Polyhydroxyalkanoate. => (R)-Hydroxydodecanoyl-5-en-CoA + Medium-chain length Polyhydroxyalkanoate growing.  (cytosol)

7. PHAPC140
   (R)-3-hydroxytetradecanoyl-coa + Medium-chain length Polyhydroxyalkanoate growing. => Coenzyme A + C14:0-Medium-chain length Polyhydroxyalkanoate.  (cytosol)
   Genes: WP_045045175.1

8. DPHAPC140
   Coenzyme A + C14:0-Medium-chain length Polyhydroxyalkanoate. => (R)-3-hydroxytetradecanoyl-coa + Medium-chain length Polyhydroxyalkanoate growing.  (cytosol)

9. PHAPC141
   (R)-3-hydroxy-cis-myristol-7-eoyl-CoA + Medium-chain length Polyhydroxyalkanoate growing. => Coenzyme A + C14:1-Medium-chain length Polyhydroxyalkanoate.  (cytosol)
   Genes: WP_045045175.1

10. DPHAPC141
   Coenzyme A + C14:1-Medium-chain length Polyhydroxyalkanoate. => (R)-3-hydroxy-cis-myristol-7-eoyl-CoA + Medium-chain length Polyhydroxyalkanoate growing.  (cytosol)

11. PHAPC60
   (R)-Hydroxyhexanoyl-CoA + Medium-chain length Polyhydroxyalkanoate growing. => Coenzyme A + C6:0-Medium-chain length Polyhydroxyalkanoate  (cytosol)
   Genes: WP_045045175.1

12. DPHAPC60
   Coenzyme A + C6:0-Medium-chain length Polyhydroxyalkanoate => (R)-Hydroxyhexanoyl-CoA + Medium-chain length Polyhydroxyalkanoate growing.  (cytosol)

13. PHAPC80
   (R)-Hydroxyoctanoyl-CoA + Medium-chain length Polyhydroxyalkanoate growing. => Coenzyme A + C8:0-Medium-chain length Polyhydroxyalkanoate.  (cytosol)
   Genes: WP_045045175.1

14. DPHAPC80
   Coenzyme A + C8:0-Medium-chain length Polyhydroxyalkanoate. => (R)-Hydroxyoctanoyl-CoA + Medium-chain length Polyhydroxyalkanoate growing.  (cytosol)